# Protein modification > phosphorylation > TKL protein kinase superfamily > RLCK-IX receptor-like protein kinase families > receptor-like protein kinase (RLCK-IXa)

Organism: Coffea canephora
Source: MapMan bin assignment (PLAZA 5.0)

Genes assigned to this bin (2):
- Cc03_g02130
- Cc07_g01380

Identifier: 18.4.1.39.1
Parent bin: Protein modification > phosphorylation > TKL protein kinase superfamily > RLCK-IX receptor-like protein kinase families
